Organism: Musa acuminata
Source: MapMan bin assignment (PLAZA 5.0)

Genes assigned to this bin (1):
- Ma07_g19180

MapMan bin: RNA biosynthesis > RNA polymerase II-dependent transcription > transcription co-activation > MEDIATOR complex > middle module > component MED4
Identifier: 15.3.4.4.2.1
Parent bin: RNA biosynthesis > RNA polymerase II-dependent transcription > transcription co-activation > MEDIATOR complex > middle module
